A KEGG organism pathway
Organism: Corynebacterium gottingense (Prokaryotes > Bacteria > Actinomycetota > Corynebacterium)
Derived from the reference map by orthology, which does not show that the pathway is active here.
Only part of this genome's gene assignments is listed here.

Genes
* cysE (CGOTT_09665): Serine acetyltransferase [K00640; EC 2.3.1.30]
* wecA (CGOTT_04870): Decaprenyl-phosphate N-acetylglucosaminephosphotransferase [K02851; EC 2.7.8.33, 2.7.8.35]

Name of this pathway: Exopolysaccharide biosynthesis - Corynebacterium gottingense
KEGG pathway cgoi00543
Class: Metabolism > Glycan biosynthesis and metabolism
